# Bacterial secretion system - Shewanella sediminis
KEGG pathway sse03070
Organism: Shewanella sediminis (Prokaryotes > Bacteria > other Gammaproteobacteria > Shewanella)
The steps and any description are KEGG's general ones. This genome's genes are matched to them by orthology.
Class: Environmental Information Processing > Membrane transport

Gram-negative bacteria secrete a wide range of proteins whose functions include biogenesis of organelles, such as pilli and flagella, nutrient acquisition, virulence, and efflux of drugs and other toxins. Six distinct secretion systems have been shown to mediate protein export through the inner and outer membranes of Gram-negative bacteria. These pathways are highly conserved throughout the Gram-negative bacterial species. In Gram-positive bacteria, secreted proteins are commonly translocated across the single membrane by the Sec pathway or the two-arginine (Tat) pathway.

Genes:
* Ssed_0566: outer membrane efflux protein [K12340]
* Ssed_0774: type I secretion outer membrane protein, TolC family [K12340]
* Ssed_3020: Type II secretory pathway component PulD-like protein [K02453]
* Ssed_4358: general secretion pathway protein D [K02453]
* Ssed_4359: general secretion pathway protein C [K02452]
* Ssed_3028: type II secretion system protein [K02455]
* Ssed_4356: general secretion pathway protein F [K02455]
* Ssed_3030: general secretion pathway protein G [K02456]
* Ssed_4355: general secretion pathway protein G [K02456]
* Ssed_4354: general secretion pathway protein H [K02457]
* Ssed_4353: general secretion pathway protein I [K02458]
* Ssed_4352: general secretion pathway protein J [K02459]
* Ssed_4351: general secretion pathway protein K [K02460]
* Ssed_4350: general secretion pathway protein L [K02461]
* Ssed_4349: general secretion pathway M protein [K02462]
* Ssed_3029: general secretion pathway protein E [K02454; EC 7.4.2.8]
* Ssed_4357: general secretory pathway protein E [K02454; EC 7.4.2.8]
* Ssed_2890: protein-export membrane protein SecD [K03072]
* Ssed_3400: protein-export membrane protein SecD [K03072]
* Ssed_2889: protein-export membrane protein SecF [K03074]
* Ssed_3399: protein-export membrane protein SecF [K03074]
* Ssed_4330: preprotein translocase, SecE subunit [K03073]
* Ssed_3392: preprotein translocase, SecG subunit [K03075]
* Ssed_4298: preprotein translocase, SecY subunit [K03076]
* Ssed_2891: preprotein translocase, YajC subunit [K03210]
* Ssed_0002: 60 kDa inner membrane insertion protein [K03217]
* Ssed_0418: preprotein translocase, SecA subunit [K03070; EC 7.4.2.8]
* Ssed_0219: signal recognition particle-docking protein FtsY [K03110]
* Ssed_4468: protein-export protein SecB [K03071]
* Ssed_1158: signal recognition particle protein [K03106; EC 3.6.5.4]
* Ssed_4099: twin-arginine translocation protein, TatA/E family subunit [K03116]
* Ssed_4100: twin-arginine translocation protein, TatB subunit [K03117]
* Ssed_4101: sec-independent protein translocase, TatC subunit [K03118]
